Selenocysteinyl-tRNA(Sec) biosynthesis in Desulfobulbus oralis

Class: Aminoacyl-tRNA biosynthesis. Proteins placed by automatic annotation (unreviewed entries).

Sub-pathway: L-seryl-tRNA(Sec) from L-serine and tRNA(Sec)
Step 1 of 1: serine--tRNA ligase (EC 6.1.1.11). Genes: serS (CAY53_00890, A0A2L1GKL1)
  tRNA(Ser) + L-serine + ATP = L-seryl-tRNA(Ser) + AMP + diphosphate + H(+) [RHEA:12292]
  tRNA(Sec) + L-serine + ATP = L-seryl-tRNA(Sec) + AMP + diphosphate + H(+) [RHEA:42580]

Sub-pathway: selenocysteinyl-tRNA(Sec) from L-seryl-tRNA(Sec) (bacterial route)
Step 1 of 1: L-seryl-tRNA(Sec) selenium transferase (EC 2.9.1.1). Genes: selA (CAY53_08310, A0A2L1GPB5)
  L-seryl-tRNA(Sec) + selenophosphate + H(+) = L-selenocysteinyl-tRNA(Sec) + phosphate [RHEA:22728]
